Eukaryotic translation initiation factor 4E (Eif4e, UniProt P63073)

Organism: Mus musculus

Function
Recognizes and binds the 7-methylguanosine-containing mRNA cap during an early step in the initiation of protein synthesis and facilitates ribosome binding by inducing the unwinding of the mRNAs secondary structures. May play an important role in spermatogenesis through translational regulation of stage-specific mRNAs during germ cell development (By similarity). Its translation stimulation activity is repressed by binding to the complex CYFIP1-FMR1. Component of the CYFIP1-EIF4E-FMR1 complex which binds to the mRNA cap and mediates translational repression. In the CYFIP1-EIF4E-FMR1 complex this subunit mediates the binding to the mRNA cap.